# Streptomyces sp. NBC_01429

Carbohydrate-active enzymes of this genome, by CAZy family (locus or protein name [GenBank protein]).
Taxonomy ID: 2903862
Lineage: cellular organisms; Bacteria; Bacillati; Actinomycetota; Actinomycetes; Kitasatosporales; Streptomycetaceae; Streptomyces; unclassified Streptomyces
Glycoside Hydrolases (GH) in 139 proteins; GlycosylTransferases (GT) in 65 proteins; Polysaccharide Lyases (PL) in 7 proteins; Carbohydrate Esterases (CE) in 18 proteins; Auxiliary Activitys (AA) in 6 proteins; Carbohydrate-Binding Modules (CBM) in 58 proteins

GH1 (5): OG627_03560 [WUX66083.1]; OG627_23010 [WUX69510.1]; OG627_04480 [WUX66247.1]; OG627_33580 [WUX71392.1]; OG627_01010 [WUX71712.1]
GH2 (6): OG627_00930 [WUX65624.1]; OG627_12520 [WUX67677.1]; OG627_24465 [WUX69763.1]; OG627_03490 [WUX66071.1]; OG627_06770 [WUX66650.1]; OG627_16650 [WUX68394.1]
GH3 (6): OG627_23190 [WUX69543.1]; OG627_24865 [WUX72074.1]; OG627_03530 [WUX66077.1]; OG627_10230 [WUX67265.1]; OG627_23405 [WUX69584.1]; OG627_24650 [WUX69795.1]
GH3+CBMnc+CBM6 (1): OG627_00740 [WUX65590.1]
GH4 (3): OG627_33515 [WUX71381.1]; OG627_23525 [WUX69604.1]; OG627_02490 [WUX65893.1]
GH5 (4): OG627_33490 [WUX71376.1]; OG627_05325 [WUX66401.1]; OG627_23410 [WUX69585.1]; OG627_03235 [WUX66024.1]
GH5+CBM2 (1): OG627_02450 [WUX65885.1]
GH6 (3): OG627_22805 [WUX69475.1]; OG627_29910 [WUX70731.1]; OG627_09325 [WUX67102.1]
GH9 (1): OG627_16205 [WUX68318.1]
GH10+CBM13 (1): OG627_25130 [WUX69876.1]
GH10+CBM2 (1): OG627_24260 [WUX69730.1]
GH11+CBM2 (1): OG627_13780 [WUX71908.1]
GH12 (1): OG627_00770 [WUX65594.1]
GH13 (6): OG627_08995 (TreS) [WUX67039.1]; OG627_25690 [WUX69981.1]; OG627_06140 [WUX71789.1]; OG627_07335 [WUX66751.1]; OG627_06335 (TreY) [WUX66578.1]; OG627_08990 [WUX71840.1]
GH13+CBM20 (1): OG627_25700 [WUX69983.1]
GH15 (3): OG627_27710 [WUX70344.1]; OG627_33280 [WUX71337.1]; OG627_28015 [WUX72117.1]
GH16 (2): OG627_09100 [WUX67058.1]; OG627_33285 [WUX71338.1]
GH16+CBM13 (1): OG627_33145 [WUX71312.1]
GH18 (2): OG627_20635 [WUX69093.1]; OG627_30005 [WUX70748.1]
GH19 (1): OG627_03635 [WUX66098.1]
GH20 (2): OG627_22345 [WUX69396.1]; OG627_12110 [WUX67599.1]
GH23 (1): OG627_18805 [WUX71985.1]
GH25 (2): OG627_20670 [WUX69099.1]; OG627_09940 [WUX67212.1]
GH26 (1): OG627_21655 [WUX69275.1]
GH27+CBM13 (1): OG627_03050 [WUX65993.1]
GH29 (1): OG627_25170 [WUX69883.1]
GH30 (1): OG627_30345 [WUX70809.1]
GH30+CBM13 (1): OG627_31895 [WUX71099.1]
GH31 (2): OG627_30135 [WUX70773.1]; OG627_03640 (YicI) [WUX66099.1]
GH35 (2): OG627_05055 [WUX66349.1]; OG627_26850 [WUX70182.1]
GH36 (3): OG627_31865 [WUX71095.1]; OG627_00915 [WUX65621.1]; OG627_00535 [WUX65552.1]
GH38 (2): OG627_05320 [WUX66400.1]; OG627_23330 [WUX69570.1]
GH42 (4): OG627_25195 [WUX69888.1]; OG627_31900 [WUX71100.1]; OG627_00765 [WUX65593.1]; OG627_33465 [WUX71371.1]
GH43 (3): OG627_31860 [WUX71094.1]; OG627_24620 [WUX69790.1]; OG627_32775 [WUX72182.1]
GH43+CBM13 (2): OG627_32770 [WUX71249.1]; OG627_24625 [WUX69791.1]
GH43+CBM42 (1): OG627_21040 [WUX69163.1]
GH43+CBM91 (1): OG627_00925 [WUX65623.1]
GH46 (1): OG627_05935 [WUX71785.1]
GH51 (2): OG627_24615 [WUX69789.1]; OG627_00650 [WUX65573.1]
GH62 (1): OG627_03045 (fragment) [WUX71740.1]
GH64 (2): OG627_08535 [WUX66961.1]; OG627_07970 [WUX66866.1]
GH65 (1): OG627_28620 [WUX70502.1]
GH65+CBM32 (1): OG627_11065 [WUX67416.1]
GH74 (1): OG627_00760 [WUX65592.1]
GH75 (1): OG627_32225 [WUX71158.1]
GH76 (2): OG627_00185 [WUX65488.1]; OG627_01890 [WUX71729.1]
GH77 (1): OG627_23555 (MalQ) [WUX69609.1]
GH78 (1): OG627_31800 [WUX71083.1]
GH84+CBM32 (1): OG627_23545 [WUX69607.1]
GH87+CBM32 (1): OG627_03980 [WUX66160.1]
GH92 (1): OG627_21045 [WUX69164.1]
GH93+CBM13 (1): OG627_06765 [WUX71804.1]
GH95 (1): OG627_33095 [WUX72190.1]
GH97 (1): OG627_33925 [WUX71454.1]
GH106 (1): OG627_05060 [WUX66350.1]
GH106+GH16 (1): OG627_19290 [WUX68852.1]
GH114 (2): OG627_06920 [WUX66680.1]; OG627_02465 [WUX65888.1]
GH146+GH146 (1): OG627_04135 [WUX66188.1]
GH154 (1): OG627_32810 [WUX71255.1]
GH158+CBM32 (1): OG627_03595 [WUX66090.1]
GH171 (1): OG627_28360 [WUX70455.1]
GH176 (1): OG627_06895 [WUX66675.1]
GH178 (1): OG627_24995 [WUX69854.1]
GH184 (1): OG627_10845 [WUX67376.1]
GHnc (7): OG627_28550 [WUX70491.1]; OG627_26945 [WUX70198.1]; OG627_25310 [WUX69910.1]; OG627_27845 [WUX70368.1]; OG627_10615 [WUX67331.1]; OG627_13445 [WUX67840.1]; OG627_32335 [WUX71179.1]
GHnc+CBM50 (2): OG627_12820 [WUX71894.1]; OG627_03525 [WUX66076.1]
GT1 (9): OG627_35055 [WUX71644.1]; OG627_00425 (fragment) [WUX65533.1]; OG627_06295 (MgT) [WUX66572.1]; OG627_09135 [WUX67065.1]; OG627_33845 [WUX71441.1]; OG627_02960 [WUX65981.1]; OG627_25650 [WUX69974.1]; OG627_05715 [WUX66469.1]; OG627_00485 [WUX65543.1]
GT2 (20): OG627_30030 [WUX72146.1]; OG627_21635 [WUX69271.1]; OG627_19100 [WUX71989.1]; OG627_18130 [WUX68649.1]; OG627_16970 [WUX68448.1]; OG627_12005 [WUX67580.1]; OG627_33325 [WUX71345.1]; OG627_11590 [WUX67507.1]; OG627_31690 [WUX71062.1]; OG627_23870 [WUX69664.1]; OG627_04600 [WUX66266.1]; OG627_22825 [WUX69479.1]; OG627_09335 [WUX67104.1]; OG627_32480 [WUX71204.1]; OG627_02285 [WUX65852.1]; OG627_28255 [WUX70437.1]; OG627_23840 [WUX69658.1]; OG627_02775 (MftF) [WUX65946.1]; OG627_11580 [WUX67506.1]; OG627_21865 [WUX69312.1]
GT4 (10): OG627_13485 [WUX67848.1]; OG627_00595 [WUX65563.1]; OG627_26225 [WUX70069.1]; OG627_13460 [WUX67843.1]; OG627_29595 [WUX70670.1]; OG627_24985 [WUX69852.1]; OG627_27995 [WUX70393.1]; OG627_10630 [WUX67334.1]; OG627_15230 (MshA) [WUX68151.1]; OG627_16110 (fragment) [WUX71945.1]
GT8 (1): OG627_12015 [WUX67582.1]
GT20 (1): OG627_14655 [WUX68053.1]
GT28 (2): OG627_31605 [WUX71047.1]; OG627_26455 (MurG) [WUX70109.1]
GT35 (1): OG627_08985 (GlgP) [WUX67038.1]
GT39 (1): OG627_13210 [WUX67798.1]
GT51 (7): OG627_10360 [WUX71857.1]; OG627_10365 [WUX67287.1]; OG627_22640 [WUX69446.1]; OG627_12075 [WUX71885.1]; OG627_19470 [WUX68881.1]; OG627_11195 [WUX67441.1]; OG627_17715 [WUX68577.1]
GT81 (1): OG627_14645 [WUX68051.1]
GT87 (1): OG627_14505 (fragment) [WUX68026.1]
GT87+GT87 (1): OG627_24950 [WUX69847.1]
GT119 (4): OG627_26450 (FtsW) [WUX70108.1]; OG627_09840 [WUX67193.1]; OG627_23785 (RodA) [WUX69647.1]; OG627_17290 [WUX68502.1]
GTnc (4): OG627_16325 [WUX71950.1]; OG627_28250 [WUX70436.1]; OG627_04365 [WUX71760.1]; OG627_21925 [WUX69324.1]
PL1 (2): OG627_32670 [WUX72176.1]; OG627_33525 [WUX71382.1]
PL3 (1): OG627_32760 [WUX71248.1]
PL8 (1): OG627_08530 [WUX66960.1]
PL11 (1): OG627_32765 [WUX72181.1]
PL26 (1): OG627_32745 [WUX71246.1]
PL42 (1): OG627_01340 [WUX65695.1]
CE3+CBM2 (1): OG627_02445 [WUX65884.1]
CE4 (5): OG627_03385 [WUX66051.1]; OG627_11440 [WUX67485.1]; OG627_33160 [WUX71314.1]; OG627_30405 [WUX70821.1]; OG627_15950 [WUX68277.1]
CE4+CBM2 (1): OG627_13785 [WUX67897.1]
CE4+GT2 (2): OG627_22220 [WUX72031.1]; OG627_20645 [WUX72008.1]
CE7 (1): OG627_02395 [WUX65874.1]
CE8 (1): OG627_33005 [WUX72187.1]
CE9 (1): OG627_14680 (NagA) [WUX68056.1]
CE12 (3): OG627_32750 [WUX71247.1]; OG627_32675 [WUX71236.1]; OG627_20290 [WUX69029.1]
CE14 (3): OG627_15930 [WUX68273.1]; OG627_11625 (McA) [WUX67514.1]; OG627_10905 (MshB) [WUX67387.1]
AA10 (5): OG627_06735 [WUX66645.1]; OG627_04110 [WUX66184.1]; OG627_03630 [WUX66097.1]; OG627_28220 [WUX70431.1]; OG627_22845 [WUX69482.1]
AA10+CBM2 (1): OG627_06340 [WUX66579.1]
CBM2+GH18 (1): OG627_09485 [WUX67131.1]
CBM2+GH48 (1): OG627_31995 [WUX71116.1]
CBM2+GH5 (1): OG627_31990 [WUX71115.1]
CBM2+GH6 (1): OG627_31985 [WUX71114.1]
CBM5+CBM12+GH19 (1): OG627_01325 [WUX65692.1]
CBM6 (2): OG627_05220 [WUX66380.1]; OG627_23390 [WUX69581.1]
CBM13 (2): OG627_22245 [WUX69376.1]; OG627_23565 [WUX69611.1]
CBM13+GH62 (1): OG627_25125 [WUX69875.1]
CBM16+GH18 (1): OG627_11390 [WUX67476.1]
CBM32+GH55 (1): OG627_32240 [WUX71161.1]
CBM32+GH92+CBMnc (1): OG627_06610 [WUX66625.1]
CBM35 (2): OG627_14690 [WUX68058.1]; OG627_33920 [WUX71453.1]
CBM35+CBM35+GH39 (1): OG627_31890 [WUX72162.1]
CBM42 (1): OG627_16150 [WUX68308.1]
CBM48+GH13 (4): OG627_06325 (GlgX) [WUX66576.1]; OG627_09005 (GlgB) [WUX71841.1]; OG627_06350 (TreZ) (fragment) [WUX71793.1]; OG627_08910 (GlgX) [WUX71836.1]
CBM50 (3): OG627_30550 [WUX70848.1]; OG627_04290 [WUX66214.1]; OG627_25280 [WUX69905.1]
CBM50+GHnc (1): OG627_07005 [WUX66694.1]
CBM61+GH53 (1): OG627_33470 [WUX71372.1]
CBM62 (1): OG627_32660 [WUX71235.1]
CBM67 (1): OG627_16600 (fragment) [WUX68385.1]
CBM67+GH78 (2): OG627_03975 [WUX66159.1]; OG627_03230 [WUX71745.1]
CBMnc (2): OG627_01885 [WUX65782.1]; OG627_18725 [WUX68751.1]